Organism: Candidatus Uabimicrobium amorphum SRT547, genome GCF_009002475.1 (Planctomycetota); 9 of 12 orthologous groups of one pathway present.

- AtpA, FoF1-type ATP synthase, alpha subunit (COG0056; EC 7.1.2.2): UABAM_RS03010 (WP_151966519.1, 501 aa), UABAM_RS20820 (WP_151969927.1, 508 aa)
  ATP + H2O + 4 H(+)(in) = ADP + phosphate + 5 H(+)(out)
- AtpD, FoF1-type ATP synthase, beta subunit (COG0055; EC 7.1.2.2): UABAM_RS03020 (WP_151966521.1, 471 aa), UABAM_RS20785 (WP_151969920.1, 465 aa)
  ATP + H2O + 4 H(+)(in) = ADP + phosphate + 5 H(+)(out)
- AtpG, FoF1-type ATP synthase, gamma subunit (COG0224; EC 7.1.2.2): UABAM_RS03015 (WP_151966520.1, 287 aa), UABAM_RS20825 (WP_151969928.1, 291 aa)
  ATP + H2O + 4 H(+)(in) = ADP + phosphate + 5 H(+)(out)
- AtpH, FoF1-type ATP synthase, delta subunit (COG0712; EC 7.1.2.2): UABAM_RS03005 (WP_151966518.1, 185 aa)
  ATP + H2O + 4 H(+)(in) = ADP + phosphate + 5 H(+)(out)
- AtpC, FoF1-type ATP synthase, epsilon subunit (COG0355; EC 7.1.2.2): UABAM_RS03025 (WP_151966522.1, 137 aa), UABAM_RS20790 (WP_151969921.1, 134 aa)
  ATP + H2O + 4 H(+)(in) = ADP + phosphate + 5 H(+)(out)
- AtpB, FoF1-type ATP synthase, membrane subunit a (COG0356; EC 7.1.2.2): UABAM_RS02990 (WP_151966515.1, 273 aa), UABAM_RS20805 (WP_151969924.1, 230 aa)
  ATP + H2O + 4 H(+)(in) = ADP + phosphate + 5 H(+)(out)
- AtpF, FoF1-type ATP synthase, membrane subunit b or b' (COG0711; EC 7.1.2.2): UABAM_RS03000 (WP_151966517.1, 197 aa), UABAM_RS20815 (WP_173013462.1, 258 aa)
  ATP + H2O + 4 H(+)(in) = ADP + phosphate + 5 H(+)(out)
- AtpE, FoF1-type ATP synthase, membrane subunit c/Archaeal/vacuolar-type H+-ATPase, subunit K (COG0636; EC 7.1.2.2): UABAM_RS02995 (WP_151966516.1, 82 aa), UABAM_RS20810 (WP_151969925.1, 91 aa)
  ATP + H2O + 4 H(+)(in) = ADP + phosphate + 5 H(+)(out)
- AtpR, Na+-translocating membrane ATPase (N-ATPase) assembly subunit AtpR (COG5757; EC 7.1.2.2): UABAM_RS20800 (WP_151969923.1, 92 aa)
  ATP + H2O + 4 H(+)(in) = ADP + phosphate + 5 H(+)(out)
Not found in this genome: AtpI (COG3312), AtpZ (COG5336), Atp1 (COG5756)

Pathway or system: FoF1-type ATP synthase.
